DTDP-L-rhamnose biosynthesis in Photobacterium lipolyticum

Class: Carbohydrate biosynthesis. Proteins placed by automatic annotation (unreviewed entries).

Member: dTDP-4-dehydrorhamnose 3,5-epimerase (EC 5.1.3.13). Genes: rfbC (C9I89_16025, A0A2T3MVG4)
  dTDP-4-dehydro-6-deoxy-alpha-D-glucose = dTDP-4-dehydro-beta-L-rhamnose [RHEA:16969]
Member: dTDP-4-dehydrorhamnose reductase (EC 1.1.1.133). Genes: rfbD (C9I89_16020, A0A2T3MVA7), C9I89_03235 (A0A2T3N2T3)
  dTDP-beta-L-rhamnose + NADP(+) = dTDP-4-dehydro-beta-L-rhamnose + NADPH + H(+) [RHEA:21796]
